Organism: Pseudonocardia oroxyli. Proteins placed by automatic annotation (unreviewed entries).

Sub-pathway: UDP-N-acetyl-alpha-D-glucosamine from N-acetyl-alpha-D-glucosamine 1-phosphate
Step 1 of 1: UDP-N-acetylglucosamine diphosphorylase (EC 2.7.7.23); glucosamine-1-phosphate N-acetyltransferase (EC 2.3.1.157). Genes: glmU (SAMN05216377_109220, A0A1G7S306)
  N-acetyl-alpha-D-glucosamine 1-phosphate + UTP + H(+) = UDP-N-acetyl-alpha-D-glucosamine + diphosphate [RHEA:13509]
  alpha-D-glucosamine 1-phosphate + acetyl-CoA = N-acetyl-alpha-D-glucosamine 1-phosphate + CoA + H(+) [RHEA:13725]

Pathway: UDP-N-acetyl-alpha-D-glucosamine biosynthesis (nucleotide-sugar biosynthesis) in Pseudonocardia oroxyli.
